MapMan bin: RNA biosynthesis > transcriptional regulation > Homeobox  transcription factor superfamily > transcription factor (NDX)
Species: Anthoceros agrestis
Database: MapMan bin assignment (PLAZA 5.0)
Identifier: 15.5.3.11
Parent bin: RNA biosynthesis > transcriptional regulation > Homeobox  transcription factor superfamily

Genes assigned to this bin (1):
- AagrBONN_evm.TU.Sc2ySwM_228.4764
